Organism: Coniochaeta ligniaria NRRL 30616. Proteins placed by automatic annotation (unreviewed entries).

Other members. Genes: CONLIGDRAFT_576159 (A0A1J7IR37)

Pathway: S-adenosylmethioninamine biosynthesis (amine and polyamine biosynthesis) in Coniochaeta ligniaria NRRL 30616.
